One subsystem of Path2Models BMID000000141058, a genome-scale metabolic model of Burkholderia glumae (strain BGR1): 42 reactions and 66 genes.
The model assigns no subsystems; reactions are grouped by the KEGG pathway of their KEGG reaction, so a group may be only a fragment of its pathway. Arrows are two-way because the pipeline did not curate directions.

- H2O + L-cystathionine dizwitterion <-> homocysteine zwitterion + L-serine in the intracellular. L-serine hydro-lyase (adding homocysteine; L-cystathionine-forming) (EC 4.2.1.22), encoded by bglu_1g23070 or MetaCyc_GJI5_911_MONOMER or MetaCyc_GJI5_2347_MONOMER. KEGG R01290.
- O-succinyl-L-homoserinate(1-) + hydrogen sulfide <-> homocysteine zwitterion + succinate(2-) in the intracellular. O4-succinyl-L-homoserine:hydrogen sulfide S-(3-amino-3-carboxypropyl)transferase (EC 2.5.1.-, 2.5.1.48, 4.2.99.9), encoded by bglu_2g08500 or MetaCyc_GJI5_4349_MONOMER. KEGG R01288.
- L-methionine zwitterion + (6S)-5,6,7,8-tetrahydrofolate <-> homocysteine zwitterion + 5-methyltetrahydrofolate(2-) in the intracellular. 5-Methyltetrahydrofolate:L-homocysteine S-methyltransferase (EC 2.1.1.13, 2.1.1.14), encoded by bglu_1g32280 or bglu_1g32290 or bglu_1g08430 or bglu_2g04930 or MetaCyc_GJI5_3279_MONOMER or MetaCyc_GJI5_3280_MONOMER. KEGG R00946.
- H2O + L-cystathionine dizwitterion <-> homocysteine zwitterion + NH4(+) + pyruvate in the intracellular. L-cystathionine L-homocysteine-lyase (deaminating; pyruvate-forming) (EC 4.4.1.8), encoded by bglu_1g15950 or bglu_2g19740 or MetaCyc_GJI5_5477_MONOMER or MetaCyc_GJI5_1630_MONOMER. KEGG R01286.
- homocysteine zwitterion + 5-methyltetrahydropteroyltri-L-glutamate(4-) <-> tetrahydropteroyltri-L-glutamate(4-) + L-methionine zwitterion in the intracellular. 5-Methyltetrahydropteroyltri-L-glutamate:L-homocysteine S-methyltransferase (EC 2.1.1.14), encoded by bglu_1g08430 or bglu_2g04930 or bglu_1g32280 or bglu_1g32290 or MetaCyc_GJI5_3992_MONOMER or MetaCyc_GJI5_866_MONOMER or MetaCyc_GJI5_3280_MONOMER. KEGG R04405.
- 4-methylthio-2-oxobutanoate + L-glutamate <-> 2-oxoglutarate + L-methionine zwitterion in the intracellular. R07396 (EC 2.6.1.2, 2.6.1.42, 2.6.1.5, 2.6.1.57, 2.6.1.6, 2.6.1.73), encoded by bglu_1g25550 or bglu_2g12520. KEGG R07396.
- 2-oxoglutarate + L-cysteate(1-) <-> 3-sulfonatopyruvate(2-) + L-glutamate in the intracellular. L-cysteate:2-oxoglutarate aminotransferase (EC 2.6.1.1), encoded by MetaCyc_GJI5_1065_MONOMER or MetaCyc_GJI5_1882_MONOMER or MetaCyc_GJI5_2047_MONOMER or MetaCyc_GJI5_3060_MONOMER. KEGG R02433.
- H2O + ATP + L-methionine zwitterion <-> diphosphate(3-) + S-adenosyl-L-methionine + phosphate in the intracellular. ATP:L-methionine S-adenosyltransferase (EC 2.5.1.6), encoded by bglu_1g33680 or MetaCyc_GJI5_3419_MONOMER. KEGG R00177.
- H(+) + S-adenosyl-L-methionine <-> CO(2) + S-adenosylmethioninaminium in the intracellular. S-adenosyl-L-methionine carboxy-lyase [(5-deoxy-5-adenosyl)(3-aminopropyl)methylsulfonium-forming] (EC 4.1.1.50), encoded by bglu_2g06910 or MetaCyc_GJI5_4190_MONOMER. KEGG R00178.
- H(+) + spermidine(3+) + 5'-S-methyl-5'-thioadenosine <-> putrescine + S-adenosylmethioninaminium in the intracellular. S-adenosylmethioninamine:putrescine 3-aminopropyltransferase (EC 2.5.1.16), encoded by bglu_1g05340 or bglu_1g17640 or MetaCyc_GJI5_551_MONOMER. KEGG R01920.
- H(+) + 5'-S-methyl-5'-thioadenosine + spermine(4+) <-> spermidine(3+) + S-adenosylmethioninaminium in the intracellular. S-adenosylmethioninamine:spermidine 3-aminopropyltransferase (EC 2.5.1.16, 2.5.1.22), encoded by bglu_1g05340 or bglu_1g17640. KEGG R02869.
- H(+) + a DNA 5-methylcytosine + S-adenosyl-L-homocysteine <-> DNA-Cytosines + S-adenosyl-L-methionine in the intracellular. S-Adenosyl-L-methionine:DNA (cytosine-5-)-methyltransferase (EC 2.1.1.37), encoded by bglu_1g01510 or bglu_1g20880 or MetaCyc_GJI5_152_MONOMER or MetaCyc_GJI5_2429_MONOMER. KEGG R04858.
- H(+) + S-adenosyl-L-homocysteine + L-methionine zwitterion <-> homocysteine zwitterion + S-adenosyl-L-methionine in the intracellular. S-Adenosyl-L-methionine:L-homocysteine S-methyltransferase (EC 2.1.1.-, 2.1.1.10), encoded by bglu_1g08430 or bglu_1g32280 or bglu_1g32290 or bglu_2g04930. KEGG R00650.
- S-adenosyl-L-homocysteine + H2O <-> homocysteine zwitterion + adenosine in the intracellular. S-Adenosyl-L-homocysteine hydrolase (EC 3.3.1.1), encoded by bglu_1g01990 or MetaCyc_GJI5_200_MONOMER. KEGG R00192.
- O-acetyl-L-homoserine zwitterion + hydrogen sulfide <-> homocysteine zwitterion + acetate in the intracellular. O-acetyl-L-homoserine:hydrogen sulfide S-(3-amino-3-carboxypropyl)transferase (EC 2.5.1.49, 4.2.99.10, 4.2.99.8), encoded by bglu_1p0560 or MetaCyc_GJI5_6214_MONOMER or MetaCyc_GJI5_3280_MONOMER. KEGG R01287.
- acetate + L-cysteine zwitterion <-> O-acetyl-L-serine zwitterion + hydrogen sulfide in the intracellular. O3-acetyl-L-serine:hydrogen-sulfide 2-amino-2-carboxyethyltransferase (EC 2.5.1.47, 2.5.1.49, 2.5.1.65, 4.2.99.8), encoded by bglu_1g08880 or MetaCyc_GJI5_911_MONOMER or MetaCyc_GJI5_2347_MONOMER. KEGG R00897.
- CoA + O-acetyl-L-serine zwitterion <-> acetyl-CoA(4-) + L-serine in the intracellular. acetyl-CoA:L-serine O-acetyltransferase (EC 2.3.1.30), encoded by bglu_1g23670 or bglu_2g00570 or MetaCyc_GJI5_3550_MONOMER or MetaCyc_GJI5_2408_MONOMER. KEGG R00586.
- CoA + O-acetyl-L-homoserine zwitterion <-> acetyl-CoA(4-) + L-homoserine zwitterion in the intracellular. Acetyl-CoA:L-homoserine O-acetyltransferase (EC 2.3.1.31), encoded by bglu_1g33830 or MetaCyc_GJI5_3434_MONOMER. KEGG R01776.
- H(+) + NADH(2-) + L-aspartate 4-semialdehyde <-> L-homoserine zwitterion + NAD(+) in the intracellular. L-Homoserine:NAD+ oxidoreductase (EC 1.1.1.3), encoded by bglu_1g14150 or bglu_2g03030. KEGG R01773.
- H(+) + L-aspartate 4-semialdehyde + NADPH <-> L-homoserine zwitterion + NADP(+) in the intracellular. L-homoserine:NADP+ oxidoreductase (EC 1.1.1.3), encoded by bglu_1g14150 or bglu_2g03030 or MetaCyc_GJI5_3795_MONOMER or MetaCyc_GJI5_1451_MONOMER. KEGG R01775.
- H(+) + 4-phosphonato-L-aspartic acid(2-) + NADPH <-> L-aspartate 4-semialdehyde + NADP(+) + phosphate in the intracellular. L-Aspartate-4-semialdehyde:NADP+ oxidoreductase (phosphorylating) (EC 1.2.1.11), encoded by bglu_2g08380 or MetaCyc_GJI5_4337_MONOMER. KEGG R02291.
- H(+) + NADH(2-) + 3-mercaptopyruvate <-> NAD(+) + 3-Mercaptolactate in the intracellular. 3-Mercaptolactate:NAD+ oxidoreductase (EC 1.1.1.27), encoded by bglu_2g19240. KEGG R03104.
- 2-aminoacrylic acid + H2O <-> L-serine in the intracellular. L-Serine hydro-lyase (EC 4.3.1.17), encoded by bglu_1g00990 or bglu_2g04980. KEGG R00590.
- H(+) + S-sulfo-L-cysteine + acetate <-> trioxidosulfanidosulfate(1-) + O-acetyl-L-serine zwitterion in the intracellular. O3-Acetyl-L-serine acetate-lyase (adding hydrogen sulfide) (EC 2.5.1.47, 2.5.1.48), encoded by bglu_1g08880 or MetaCyc_GJI5_911_MONOMER or MetaCyc_GJI5_2347_MONOMER. KEGG R03132.
- pyruvate + trioxidosulfanidosulfate(1-) <-> 3-mercaptopyruvate + HSO(3)(-) in the intracellular. 3-Mercaptopyruvate:cyanide sulfurtransferase (EC 2.8.1.2), encoded by bglu_2g15980. KEGG R03105.
- H(+) + thioredoxin + trioxidosulfanidosulfate(1-) + O-acetyl-L-homoserine zwitterion <-> homocysteine zwitterion + thioredoxin disulfide + acetate + HSO(3)(-) in the intracellular. O-acetyl-L-homoserine acetate-lyase (L-homocysteine forming) (EC 2.5.1.49), encoded by bglu_1p0560. KEGG R02026.
- homocysteine zwitterion + betaine <-> N,N-dimethylglycine zwitterion + L-methionine zwitterion in the intracellular. Trimethylaminoacetate:L-homosysteine S-methyltransferase (EC 2.1.1.5), encoded by bglu_1g08430 or bglu_1g32280 or bglu_1g32290 or bglu_2g04930. KEGG R02821.
- H2O + L-methionine zwitterion <-> NH4(+) + 2-oxobutanoate + methanethiol in the intracellular. L-methionine methanethiol-lyase (deaminating;2-oxobutanoate-forming) (EC 4.4.1.11), encoded by bglu_2g19560 or MetaCyc_GJI5_5459_MONOMER. KEGG R00654.
- H2O + L-cystathionine dizwitterion <-> NH4(+) + 2-oxobutanoate + L-cysteine zwitterion in the intracellular. L-cystathionine cysteine-lyase (deaminating; 2-oxobutanoate-forming) (EC 4.4.1.1), encoded by MetaCyc_GJI5_911_MONOMER. KEGG R01001.
- H2O + L-cysteine zwitterion <-> H(+) + NH4(+) + pyruvate + hydrogen sulfide in the intracellular. L-Cysteine hydrogen-sulfide-lyase (deaminating; pyruvate-forming) (EC 4.1.99.1, 4.4.1.1, 4.4.1.8), encoded by bglu_1g15950 or bglu_2g19740. KEGG R00782.
- H2O + L-cystine zwitterion <-> NH4(+) + pyruvate + 3-disulfanyl-L-alanine zwitterion in the intracellular. L-Cystine L-Cysteine-lyase (deaminating) (EC 4.4.1.1, 4.4.1.8), encoded by bglu_1g15950 or bglu_2g19740. KEGG R02408.
- H2O + dioxygen + L-methionine zwitterion <-> NH4(+) + hydrogen peroxide + 4-methylthio-2-oxobutanoate in the intracellular. L-Methionine:oxygen oxidoreductase (deaminating) (EC 1.4.3.2), encoded by bglu_1g25550 or bglu_2g12520. KEGG R00648.
- H(+) + 3-sulfino-L-alanine <-> dioxygen + L-cysteine zwitterion in the intracellular. L-Cysteine:oxygen oxidoreductase (EC 1.13.11.20), encoded by MetaCyc_GJI5_5283_MONOMER. KEGG R00893.
- H(+) + succinate(2-) + L-cystathionine dizwitterion <-> L-cysteine zwitterion + O-succinyl-L-homoserinate(1-) in the intracellular. O-Succinyl-L-homoserine succinate-lyase (adding cysteine) (EC 2.5.1.48, 4.2.99.9), encoded by MetaCyc_GJI5_5477_MONOMER. KEGG R03260.
- H2O + N-formyl-L-methioninate <-> formate + L-methionine zwitterion in the intracellular. N-Formyl-L-methionine amidohydrolase (EC 3.5.1.31), encoded by MetaCyc_GJI5_3462_MONOMER. KEGG R00653.
- homocysteine zwitterion + (S)-4,5-dihydroxypentane-2,3-dione <-> S-(5-deoxy-D-ribos-5-yl)-L-homocysteine zwitterion in the intracellular. S-(5-deoxy-D-ribos-5-yl)-L-homocysteine homocysteine-lyase [(4S)-4,5-dihydroxypentan-2,3-dione-forming] (EC 4.4.1.21), no gene assigned. KEGG R01291.
- adenine + S-(5-deoxy-D-ribos-5-yl)-L-homocysteine zwitterion <-> S-adenosyl-L-homocysteine + H2O in the intracellular. S-Adenosyl-L-homocysteine homocysteinylribohydrolase (EC 3.2.2.9), encoded by bglu_1g21880 or MetaCyc_GJI5_2229_MONOMER. KEGG R00194.
- ATP + L-aspartate(1-) <-> 4-phosphonato-L-aspartic acid(2-) + ADP in the intracellular. ATP:L-aspartate 4-phosphotransferase (EC 2.7.2.4), encoded by bglu_1g23580 or MetaCyc_GJI5_2399_MONOMER. KEGG R00480.
- adenine + S-methyl-5-thio-alpha-D-ribose 1-phosphate(2-) <-> 5'-S-methyl-5'-thioadenosine + phosphate in the intracellular. S-methyl-5'-thioadenosine:phosphate S-methyl-5-thio-alpha-D-ribosyl-transferase (EC 2.4.2.28), encoded by bglu_2p1030 or MetaCyc_GJI5_5883_MONOMER or MetaCyc_GJI5_2229_MONOMER. KEGG R01402.
- adenine + 5-S-methyl-5-thio-alpha-D-ribofuranose <-> 5'-S-methyl-5'-thioadenosine + H2O in the intracellular. Methylthioadenosine methylthioribohydrolase (EC 3.2.2.16, 3.2.2.9), encoded by bglu_1g21880 or MetaCyc_GJI5_2229_MONOMER. KEGG R01401.
- H(+) + 3-sulfino-L-alanine <-> L-alanine zwitterion + sulfur dioxide in the intracellular. 3-Sulfino-L-alanine 4-carboxy-lyase (EC 4.1.1.12), encoded by bglu_1g10380. KEGG R00863.
- S-methyl-5-thio-alpha-D-ribose 1-phosphate(2-) <-> S-methyl-5-thio-D-ribulose 1-phosphate(2-) in the intracellular. 5-Methylthio-5-deoxy-D-ribose-1-phosphate ketol-isomerase (EC 5.3.1.23), no gene assigned. KEGG R04420.

Subsystem: Cysteine and methionine metabolism